galactolipid biosynthesis I

Organism: Oryza sativa japonica
Source: OryzaCyc PMN 17 (computationally predicted pathway/genome database)

Reaction steps:
1. UDP-α-D-galactose + a 1,2-diacyl-sn-glycerol => a 1,2-diacyl-3-O-(β-D-galactopyranosyl)-sn-glycerol + UDP + H+ (EC 2.4.1.46; 2.4.1.46-RXN)
   enzyme: monogalactosyldiacylglycerol synthase, encoded by MGD (Os02g0802700), Os08g0299400, Os09g0423600
2. 2 1,2-diacyl-3-O-(β-D-galactopyranosyl)-sn-glycerol => a 1,2-diacyl-sn-glycerol + a 1,2-diacyl-3-O-[β-D-galactosyl-(1→6)-β-D-galactosyl]-sn-glycerol (EC 2.4.1.184; RXN-1226)
   enzyme: galactolipid galactosyltransferase, encoded by Os11g0683500
3. a 1,2-diacyl-3-O-(β-D-galactopyranosyl)-sn-glycerol + a 1,2-diacyl-3-O-[β-D-galactosyl-(1→6)-β-D-galactosyl]-sn-glycerol => a trigalactosyldiacylglycerol + a 1,2-diacyl-sn-glycerol (EC 2.4.1.184; RXN-9721)
   enzyme: galactolipid galactosyltransferase, encoded by Os11g0683500
4. a 1,2-diacyl-3-O-(β-D-galactopyranosyl)-sn-glycerol + a trigalactosyldiacylglycerol => a tetragalactosyldiacylglycerol + a 1,2-diacyl-sn-glycerol (EC 2.4.1.184; RXN-16635)
   enzyme: galactolipid galactosyltransferase, encoded by Os11g0683500
5. UDP-α-D-galactose + a 1,2-diacyl-3-O-(β-D-galactopyranosyl)-sn-glycerol => an α,β-digalactosyldiacylglycerol + UDP + H+ (EC 2.4.1.241; RXN-1225)
   enzyme: digalactosyldiacylglycerol synthase, encoded by Os03g0214400, Os02g0539100, Os04g0416900, Os03g0268300, Os11g0158400
   follows step 1

Genes (9): MGD, Os08g0299400, Os09g0423600, Os11g0683500, Os03g0214400, Os02g0539100, Os04g0416900, Os03g0268300, Os11g0158400

Identifier: PWY-401
Pathway class: Glycolipid Biosynthesis
References: PMID 17940034, 8990209, 11553816, 18808455, 10381884, 12743031, 20798281

Summary:
Supporting evidence for this pathway in Oryza sativa Japonica Group: This pathway is on the list of Common Viridiplantae Pathways (CVP) generated for the COMET project, which includes pathways that are thought to be present in all or most Viridiplantae species including algae. All UPP pathways are automatically imported into databases regardless of Pathologic predictions. Summary from MetaCyc: General Background The galactolipids monogalactosyldiacylglycerol (MGDG) and digalactosyldiacylglycerol (DGDG) are prevalent membrane lipids in organisms that carry out oxygenic photosynthesis, such as land plants, algae, and cyanobacteria. MGDG and DGDG constitute about 50% and 30%, respectively, of the total lipids in the majority of photosynthetic membranes. Crystallographic analysis of photosystem complexes revealed that stoichiometric amounts of both types of galactolipids are bound in the interior of photosystem complexes [PMID 16963124, 21499260], and it has been shown that a galactolipid-deficient mutant of Arabidopsis thaliana lacks photosynthetic activity [PMID 17940034]. About This Pathway The biosynthesis of galactolipids in plants is localized to the envelope membranes of chloroplasts. Thus both MGDG and DGDG have to be transported to the thylakoid membranes during chloroplast development. The glycosylglycerides are synthesized using diacylglycerol (DAG) as the starting compound. The first enzyme of galactolipid synthesis, EC 2.4.1.46, was isolated from cucumber seedlings [PMID 8990209]. This enzyme transfers a galactose residue from UDP-α-D-galactose onto diacylglycerol. The enzyme inverts the anomeric configuration of the galactose, resulting in a β bond to DAG. Three genes encoding MGDG synthases were isolated from Arabidopsis [PMID 11553816]. However, only AT4G31780 is crucial for the synthesis of most of the MGDG lipid required for thylakoid membrane assembly in chloroplasts. AT5G20410 and AT2G11810 are only expressed in certain plant organs or under specific conditions such as phosphate limitation [PMID 18808455]. The second enzyme involved is EC 2.4.1.241. Arabidopsis contains two genes encoding the enzyme - AT3G11670 and AT4G00550 [PMID 10381884]. Both are UDP-galactose-dependent galactosyltransferases that transfer galactose from UDP-α-D-galactose onto MGDG with retention of the anomeric configuration of the sugar moiety. In addition to MGDG and DGDG, plants contain low amounts of oligogalactolipids with three or four galactose residues in their head groups. The synthesis of these oligogalactolipids is independent of DGDG synthases AT3G11670 and AT4G00550, and is carried out by EC 2.4.1.184 (GGGT) [PMID 12743031], which is encoded by the AT3G06510 gene [PMID 20798281]. GGGT is not related to glycosyltransferases and belongs to the family of glycosylhydrolases. The enzyme acts on MGDG, converting it into di-, tri-, and tetragalactosyldiacylglycerol during low temperature stress. The galactosyl linkages are all in β form [PMID 12743031]. The GGGT activity provides an important mechanism for the stabilization of the chloroplast membranes during freezing and drought stress. SFR2 is essential for the adaptation of Arabidopsis to freezing stress [PMID 15258268, 18466306]
